Peptidoglycan biosynthesis in Microcella frigidaquae

Class: Cell wall biogenesis. Proteins placed by automatic annotation (unreviewed entries).

Member: D-alanine--D-alanine ligase (EC 6.3.2.4). Genes: ddl (BJ959_001503, A0A840XME5)
  2 D-alanine + ATP = D-alanyl-D-alanine + ADP + phosphate + H(+) [RHEA:11224]
Member: UDP-N-acetylmuramate dehydrogenase (EC 1.3.1.98). Genes: murB (BJ959_001822, A0A840XJ48)
  UDP-N-acetyl-alpha-D-muramate + NADP(+) = UDP-N-acetyl-3-O-(1-carboxyvinyl)-alpha-D-glucosamine + NADPH + H(+) [RHEA:12248]
Member: glutamate racemase (EC 5.1.1.3). Genes: murI (BJ959_002220, A0A840XC52)
  L-glutamate = D-glutamate [RHEA:12813]
Member: UDP-N-acetylmuramoyl-L-alanine--D-glutamate ligase (EC 6.3.2.9). Genes: murD (BJ959_000337, A0A840X3K8)
  UDP-N-acetyl-alpha-D-muramoyl-L-alanine + D-glutamate + ATP = UDP-N-acetyl-alpha-D-muramoyl-L-alanyl-D-glutamate + ADP + phosphate + H(+) [RHEA:16429]
Member: UDP-N-acetylglucosamine 1-carboxyvinyltransferase (EC 2.5.1.7). Genes: murA (BJ959_002172, A0A840XK73)
  phosphoenolpyruvate + UDP-N-acetyl-alpha-D-glucosamine = UDP-N-acetyl-3-O-(1-carboxyvinyl)-alpha-D-glucosamine + phosphate [RHEA:18681]
Member: UDP-N-acetylmuramate--L-alanine ligase (EC 6.3.2.8). Genes: murC (BJ959_000334, A0A840XJI6)
  UDP-N-acetyl-alpha-D-muramate + L-alanine + ATP = UDP-N-acetyl-alpha-D-muramoyl-L-alanine + ADP + phosphate + H(+) [RHEA:23372]
Member: phospho-N-acetylmuramoyl-pentapeptide-transferase (EC 2.7.8.13). Genes: mraY (BJ959_000338, A0A840XEA7)
  UDP-N-acetyl-alpha-D-muramoyl-L-alanyl-gamma-D-glutamyl-meso-2,6-diaminopimeloyl-D-alanyl-D-alanine + di-trans,octa-cis-undecaprenyl phosphate = di-trans,octa-cis-undecaprenyl diphospho-N-acetyl-alpha-D-muramoyl-L-alanyl-D-glutamyl-meso-2,6-diaminopimeloyl-D-alanyl-D-alanine + UMP [RHEA:28386]
Member: undecaprenyldiphospho-muramoylpentapeptide beta-N-acetylglucosaminyltransferase (EC 2.4.1.227). Genes: murG (BJ959_000335, A0A840XLR3)
  di-trans,octa-cis-undecaprenyl diphospho-N-acetyl-alpha-D-muramoyl-L-alanyl-D-glutamyl-meso-2,6-diaminopimeloyl-D-alanyl-D-alanine + UDP-N-acetyl-alpha-D-glucosamine = di-trans,octa-cis-undecaprenyl diphospho-[N-acetyl-alpha-D-glucosaminyl-(1->4)]-N-acetyl-alpha-D-muramoyl-L-alanyl-D-glutamyl-meso-2,6-diaminopimeloyl-D-alanyl-D-alanine + UDP + H(+) [RHEA:31227]
Other members. Genes: murE (BJ959_000340, A0A840X6J9)
